# DNA damage response > nucleotide excision repair (NER) > damage recognition

Organism: Solanum tuberosum
Source: MapMan bin assignment (Mercator4 v7, UniTato)

DNA damage response > nucleotide excision repair (NER) > damage recognition > transcription-coupled nucleotide excision repair (TC-NER) (7):
- Soltu.DM.10G025740
- Soltu.DM.09G021330
- Soltu.DM.11G024540
- Soltu.DM.11G007670
- Soltu.DM.01G035150
- Soltu.DM.05G025630
- Soltu.DM.06G029220

DNA damage response > nucleotide excision repair (NER) > damage recognition > global genome nucleotide excision repair (GG-NER) (3):
Soltu.DM.11G002430 Soltu.DM.04G016110 Soltu.DM.02G028880

DNA damage response > nucleotide excision repair (NER) > damage recognition > regulatory CUL4-based E3 ubiquitin ligase modules (3):
- Soltu.DM.02G002650
- Soltu.DM.09G013590
- Soltu.DM.12G006220

DNA damage response > nucleotide excision repair (NER) > damage recognition > chromatin remodeling factor *(CHR24) (1):
Soltu.DM.01G026120

Identifier: 13.7.1
Parent bin: DNA damage response > nucleotide excision repair (NER)
Child terms with annotated genes: DNA damage response > nucleotide excision repair (NER) > damage recognition > transcription-coupled nucleotide excision repair (TC-NER) (7); DNA damage response > nucleotide excision repair (NER) > damage recognition > global genome nucleotide excision repair (GG-NER) (3); DNA damage response > nucleotide excision repair (NER) > damage recognition > regulatory CUL4-based E3 ubiquitin ligase modules (3); DNA damage response > nucleotide excision repair (NER) > damage recognition > chromatin remodeling factor *(CHR24) (1)
